CTP biosynthesis via salvage pathway in Angomonas deanei

Class: Pyrimidine metabolism. Proteins placed by automatic annotation (unreviewed entries).

Sub-pathway: CTP from cytidine
Step 1 of 3: uridine/cytidine kinase (EC 2.7.1.48). Genes: ADEAN_000097800 (S9VF86)
  cytidine + ATP = CMP + ADP + H(+) [RHEA:24674]
  uridine + ATP = UMP + ADP + H(+) [RHEA:16825]
